Sulfur metabolism in Camarhynchus parvulus

Class: Energy metabolism. Proteins placed by automatic annotation (unreviewed entries).

Member: sulfite oxidase (EC 1.8.3.1). Genes: ENSCPVG00000015571.2 (A0A8C3NIS0)
  sulfite + O2 + H2O = sulfate + H2O2 [RHEA:24600]
